Entner-Doudoroff pathway in Pseudomonas syringae pv. coryli

Class: Carbohydrate metabolism. Proteins placed by automatic annotation (unreviewed entries).

Member: phosphogluconate dehydratase (EC 4.2.1.12). Genes: edd (ALO75_04704, A0A0P9Q7U4)
  6-phospho-D-gluconate = 2-dehydro-3-deoxy-6-phospho-D-gluconate + H2O [RHEA:17277]
